MapMan bin: Protein translocation > mitochondrion > inner mitochondrion membrane TIM translocation system > component Tim17
Species: Carpinus fangiana
Database: MapMan bin assignment (PLAZA 5.0)
Identifier: 23.2.3.4
Parent bin: Protein translocation > mitochondrion > inner mitochondrion membrane TIM translocation system

Genes assigned to this bin (1):
- Cfa003180
